Pathway: Cysteine and methionine metabolism - Acetobacterium carbinolicum
KEGG pathway acag00270
Organism: Acetobacterium carbinolicum (Prokaryotes > Bacteria > Clostridia > Acetobacterium)
The steps and any description are KEGG's general ones. This genome's genes are matched to them by orthology.
Only part of this genome's gene assignments is listed here.
Class: Metabolism > Amino acid metabolism

Cysteine and methionine are sulfur-containing amino acids. Cysteine is synthesized from serine through different pathways in different organism groups. In bacteria and plants, cysteine is converted from serine (via acetylserine) by transfer of hydrogen sulfide. In animals, methionine-derived homocysteine is used as sulfur source and its condensation product with serine (cystathionine) is converted to cysteine. Cysteine is metabolized to pyruvate in multiple routes. Methionine is an essential amino acid, which animals cannot synthesize. In bacteria and plants, methionine is synthesized from aspartate. S-Adenosylmethionine (SAM), synthesized from methionine and ATP, is a methyl group donor in many important transfer reactions including DNA methylation for regulation of gene expression. SAM may also be used to regenerate methionine in the methionine salvage pathway.

Reactions
  L-Methionine => S-Adenosyl-L-methionine. Orthophosphate + Diphosphate + S-Adenosyl-L-methionine <=> ATP + L-Methionine + H2O (R00177, EC 2.5.1.6). Catalysed by S-adenosylmethionine synthetase: metK (ACIZ62_13265).
  S-Methyl-5-thio-D-ribose 1-phosphate <=> S-Methyl-5-thio-D-ribulose 1-phosphate (R04420, EC 5.3.1.23). Catalysed by methylthioribose-1-phosphate isomerase: mtnA (ACIZ62_02440).
